AGORA2 Citrobacter freundii ERR2221339: Pentose phosphate pathway
Organism: Citrobacter freundii ERR2221339
28 reactions and 28 genes.

1. 5-dehydro-D-gluconate reductase (5DGLCNR), EC 1.1.1.69
   5-Dehydro-D-gluconate + H+ + NADPH ⇌ D-gluconate + NADP+  (cytosol)
   Genes: ERR2221339.contigs.RAST.CDS.3922

2. gluconokinase (GNK), EC 2.7.1.12
   ATP + D-gluconate → 6-Phospho-D-gluconate + ADP + H+  (cytosol)
   Genes: ERR2221339.contigs.RAST.CDS.1710 or ERR2221339.contigs.RAST.CDS.3924

3. 6-phosphogluconate dehydratase (EDD), EC 4.2.1.12
   6-Phospho-D-gluconate → 2-Dehydro-3-deoxy-D-gluconate 6-phosphate + H2O  (cytosol)
   Genes: ERR2221339.contigs.RAST.CDS.4710

4. 2-dehydro-3-deoxy-phosphogluconate aldolase (EDA), EC 4.1.2.14
   2-Dehydro-3-deoxy-D-gluconate 6-phosphate → Glyceraldehyde 3-phosphate + Pyruvate  (cytosol)

5. 2-Deoxy-D-ribose-5-phosphate acetaldehyde-lyase (DRPAr), EC 4.1.2.4
   2-deoxy-D-ribose 5-phosphate(2-) ⇌ Acetaldehyde + Glyceraldehyde 3-phosphate  (cytosol)
   Genes: ERR2221339.contigs.RAST.CDS.4050

6. Transaldolase (TALA), EC 2.2.1.2
   Glyceraldehyde 3-phosphate + Sedoheptulose 7-phosphate ⇌ D-Erythrose 4-phosphate + D-Fructose 6-phosphate  (cytosol)
   Genes: ERR2221339.contigs.RAST.CDS.1327 or ERR2221339.contigs.RAST.CDS.1499 or ERR2221339.contigs.RAST.CDS.375 or ERR2221339.contigs.RAST.CDS.4078

7. Sedoheptulose 1,7-bisphosphate D-glyceraldehyde-3-phosphate-lyase (FBA3), EC 4.1.2.13
   Sedoheptulose 1,7-bisphosphate ⇌ Dihydroxyacetone phosphate + D-Erythrose 4-phosphate  (cytosol)
   Genes: ERR2221339.contigs.RAST.CDS.2596 or ERR2221339.contigs.RAST.CDS.3408

8. Transketolase (TKT2), EC 2.2.1.1
   D-Erythrose 4-phosphate + D-xylulose 5-phosphate(2-) ⇌ D-Fructose 6-phosphate + Glyceraldehyde 3-phosphate  (cytosol)
   Genes: ERR2221339.contigs.RAST.CDS.3062 or ERR2221339.contigs.RAST.CDS.2610

9. Transketolase (TKT1), EC 2.2.1.1
   alpha-D-Ribose 5-phosphate + D-xylulose 5-phosphate(2-) ⇌ Glyceraldehyde 3-phosphate + Sedoheptulose 7-phosphate  (cytosol)
   Genes: ERR2221339.contigs.RAST.CDS.2610 or ERR2221339.contigs.RAST.CDS.3062

10. ATPSedoheptulose 7-phosphate 1-phosphotransferase (PFK_3), EC 2.7.1.11
   ATP + Sedoheptulose 7-phosphate → ADP + H+ + Sedoheptulose 1,7-bisphosphate  (cytosol)
   Genes: ERR2221339.contigs.RAST.CDS.338

11. Phosphogluconate Dehydrogenase (GND), EC 1.1.1.351, 1.1.1.44
   6-Phospho-D-gluconate + NADP+ → CO2 + NADPH + D-ribulose 5-phosphate(2-)  (cytosol)
   Genes: ERR2221339.contigs.RAST.CDS.3770

12. Ribulose 5-Phosphate 3-Epimerase (RPE), EC 5.1.3.1
   D-ribulose 5-phosphate(2-) ⇌ D-xylulose 5-phosphate(2-)  (cytosol)
   Genes: ERR2221339.contigs.RAST.CDS.1664

13. Ribose-5-Phosphate Isomerase (RPI), EC 5.3.1.6
   alpha-D-Ribose 5-phosphate ⇌ D-ribulose 5-phosphate(2-)  (cytosol)
   Genes: ERR2221339.contigs.RAST.CDS.2586

14. phosphogluconate dehydrogenase, NAD-dependent (GND2)
   6-Phospho-D-gluconate + NAD+ → CO2 + NADH + D-ribulose 5-phosphate(2-)  (cytosol)
   Genes: ERR2221339.contigs.RAST.CDS.3770

15. Deoxyribokinase (DRBK), EC 2.7.1.15
   ATP + 2-deoxy-D-ribose → 2-deoxy-D-ribose 5-phosphate(2-) + ADP + H+  (cytosol)
   Genes: ERR2221339.contigs.RAST.CDS.3122 or ERR2221339.contigs.RAST.CDS.2028

16. 2-Deoxy-D-Ribose 1-Phosphate 1, 5-Phosphomutase Ec:5.4.2.7 (r0570)
   2-Deoxy-D-ribose 1-phosphate ⇌ 2-deoxy-D-ribose 5-phosphate(2-)  (cytosol)
   Genes: ERR2221339.contigs.RAST.CDS.4052

17. beta-D-Glucose-6-phosphateNADP+ 1-oxoreductase (G6PBDH), EC 1.1.1.49
   beta-D-glucose 6-phosphate + NADP+ ⇌ 6-phospho-D-glucono-1,5-lactone + H+ + NADPH  (cytosol)
   Genes: ERR2221339.contigs.RAST.CDS.4711

18. 6-Phosphogluconolactonase (PGL), EC 3.1.1.31
   6-phospho-D-glucono-1,5-lactone + H2O → 6-Phospho-D-gluconate + H+  (cytosol)
   Genes: ERR2221339.contigs.RAST.CDS.1391

19. glucose 6-phosphate dehydrogenase (G6PDH2)
   D-Glucose 6-phosphate + NADP+ → 6-phospho-D-glucono-1,5-lactone + H+ + NADPH  (cytosol)
   Genes: ERR2221339.contigs.RAST.CDS.4711

20. Glucose dehydrogenase (ubiquinone-8 as acceptor), periplasmatic (GLCDepp)
   D-glucose [periplasm] + H2O [periplasm] + Ubiquinone-8 [cytosol] → D-gluconate [periplasm] + H+ [periplasm] + Ubiquinol-8 [cytosol]

21. L-idonate 5-dehydrogenase (IDOND), EC 1.1.1.264
   5-Dehydro-D-gluconate + H+ + NADH ⇌ L-Idonate + NAD+  (cytosol)
   Genes: ERR2221339.contigs.RAST.CDS.3923

22. L-indonate 5-dehydrogenase (NADP) (IDOND2), EC 1.1.1.264
   5-Dehydro-D-gluconate + H+ + NADPH → L-Idonate + NADP+  (cytosol)
   Genes: ERR2221339.contigs.RAST.CDS.3923

23. Phosphopentomutase (PPM), EC 5.4.2.-, 5.4.2.2, 5.4.2.7
   alpha-D-Ribose 1-phosphate ⇌ alpha-D-Ribose 5-phosphate  (cytosol)
   Genes: ERR2221339.contigs.RAST.CDS.4052

24. Phosphoribosylpyrophosphate Synthetase (PRPPS), EC 2.7.6.1
   ATP + alpha-D-Ribose 5-phosphate ⇌ AMP + H+ + 5-Phospho-alpha-D-ribose 1-diphosphate  (cytosol)
   Genes: ERR2221339.contigs.RAST.CDS.4575

25. Ribokinase (RBK), EC 2.7.1.15
   ATP + D-ribose → ADP + H+ + alpha-D-Ribose 5-phosphate  (cytosol)
   Genes: ERR2221339.contigs.RAST.CDS.3122 or ERR2221339.contigs.RAST.CDS.2028

26. D-Ribulokinase (RBK_D), EC 2.7.1.47
   ATP + D-ribulose → ADP + H+ + D-ribulose 5-phosphate(2-)  (cytosol)
   Genes: ERR2221339.contigs.RAST.CDS.4131 or (ERR2221339.contigs.RAST.CDS.2488 or ERR2221339.contigs.RAST.CDS.2992)

27. L-ribulokinase (L-ribulose) (RBK_L1), EC 2.7.1.16
   ATP + L-Ribulose → ADP + H+ + L-Ribulose 5-phosphate  (cytosol)
   Genes: ERR2221339.contigs.RAST.CDS.4131

28. Xylulokinase (XYLK), EC 2.7.1.17
   ATP + D-xylulose → ADP + H+ + D-xylulose 5-phosphate(2-)  (cytosol)
   Genes: ERR2221339.contigs.RAST.CDS.1831